# Peroxisome - Seohaeicola sp. tig00000074
KEGG pathway seoh04146
Organism: Seohaeicola sp. tig00000074 (Prokaryotes > Bacteria > Alphaproteobacteria > Seohaeicola)
The steps and any description are KEGG's general ones. This genome's genes are matched to them by orthology.
Only part of this genome's gene assignments is listed here.
Class: Cellular Processes > Transport and catabolism

[Genes]
ACMUJL_03345: CaiB/BaiF CoA transferase family protein [K01796; EC 5.1.99.4]
ACMUJL_08770: class I adenylate-forming enzyme family protein [K01897; EC 6.2.1.3]
nudC (ACMUJL_09205): NAD+ diphosphatase [K03426; EC 3.6.1.22]
